iMT1026V3 (YeastsModels): Glyoxylate and dicarboxylate metabolism
Organism: Komagataella phaffii GS115
6 reactions and 4 genes.

1. Isocitrate lyase, EC 4.1.3.1
   Isocitrate => Glyoxylate + Succinate  (peroxisome)
   Genes: PAS_chr1-4_0338

2. formate dehydrogenase, EC 1.2.1.2
   NAD+ + Formate => CO2 + NADH  (cytosol)
   Genes: PAS_chr3_0932 or PAS_chr4_0593

3. Isocitrate lyase, EC 4.1.3.1
   Isocitrate => Glyoxylate + Succinate  (cytosol)
   Genes: PAS_chr1-4_0338

4. glycolate oxidase, EC 1.1.1.26
   H+ + NADPH + Glyoxylate <=> NADP + Glycolate  (cytosol)
   Genes: PAS_chr4_0593

5. glycolaldehyde dehydrogenase, EC 1.2.1.21
   H2O + NAD+ + Glycolaldehyde => 2 H+ + NADH + Glycolate  (cytosol)

6. malate dehydrogenase, peroxisomal, EC 1.1.1.37
   NAD+ + L-Malate <=> Oxaloacetate + H+ + NADH  (peroxisome)
   Genes: PAS_chr4_0815

Genes: PAS_chr1-4_0338, PAS_chr3_0932, PAS_chr4_0593, PAS_chr4_0815